Trehalose degradation II

Organism: Zea mays ver5
Source: Plant Reactome R-ZMY-1119601; GO: trehalose catabolic process (GO:0005993)

Inferred computationally, by protein orthology, from the curated rice pathway; names of forms and residue numbers follow that pathway's proteins.

Part of: Carbohydrate metabolism

Steps in order:

(1) alpha,alpha-trehalase
Equation: H2O + alpha,alpha'-trehalose → 2 beta-D-glucose
Location: cytosol
Catalyst: Zm00001eb021270, alpha,alpha-trehalase activity (EC 3.2.1.28)
Where:
  beta-D-glucose = D-glucopyranose
Leads to: step 2

(2) Glucokinase
Equation: beta-D-glucose + ATP → beta-D-glucose-6-phosphate + ADP + H+
Location: cytosol
Catalyst: Mannokinase, glucokinase activity (EC 2.7.1.2)
Where:
  Mannokinase = any of Homologues of hexokinase 3 (LOC_OS01G71320), Zm00001eb285110
  Homologues of hexokinase 3 (LOC_OS01G71320) = any of Zm00001eb363200, Zm00001eb141560

Members (4): Zm00001eb021270, Zm00001eb141560, Zm00001eb285110, Zm00001eb363200